A KEGG organism pathway
Organism: Limnochorda pilosa (Prokaryotes > Bacteria > other Bacillota > Limnochorda)
Projected from a reference pathway through KEGG orthologs, so not all of it need apply to this organism.

## Reaction sequence 1 (genes listed for only part of it)
1. L-Histidine => Urocanate. L-Histidine <=> Urocanate + Ammonia (R01168, EC 4.3.1.3). Catalysed by histidine ammonia-lyase: LIP_0259.
2. Urocanate => 4-Imidazolone-5-propanoate. 4-Imidazolone-5-propanoate <=> Urocanate + H2O (R02914, EC 4.2.1.49). Catalysed by urocanate hydratase: LIP_0267.
3. 4-Imidazolone-5-propanoate => N-Formimino-L-glutamate. 4-Imidazolone-5-propanoate + H2O <=> N-Formimino-L-glutamate (R02288, EC 3.5.2.7). Catalysed by imidazolonepropionase: LIP_0269.
4. N-Formimino-L-glutamate => N-Formyl-L-glutamate. Reaction R02286. No gene is listed for this step.
5. N-Formyl-L-glutamate => L-Glutamate. Reaction R00525. No gene is listed for this step.
- Alternative to steps 4-5: N-Formimino-L-glutamate <=> L-Glutamate. 5-Formiminotetrahydrofolate + L-Glutamate <=> Tetrahydrofolate + N-Formimino-L-glutamate (R02287, EC 2.1.2.5). Catalysed by glutamate formiminotransferase / formiminotetrahydrofolate cyclodeaminase: LIP_0268.

## Reaction sequence 2 (genes listed for only part of it)
1. 5-Phospho-alpha-D-ribose 1-diphosphate <=> 1-(5-Phospho-D-ribosyl)-ATP. 1-(5-Phospho-D-ribosyl)-ATP + Diphosphate <=> ATP + 5-Phospho-alpha-D-ribose 1-diphosphate (R01071, EC 2.4.2.17). Catalysed by ATP phosphoribosyltransferase: LIP_2824; ATP phosphoribosyltransferase regulatory subunit: LIP_2825.
2. 1-(5-Phospho-D-ribosyl)-ATP => Phosphoribosyl-AMP. Reaction R04035. No gene is listed for this step.
3. Phosphoribosyl-AMP => 5-(5-Phospho-D-ribosylaminoformimino)-1-(5-phosphoribosyl)-imidazole-4-carboxamide. Reaction R04037. No gene is listed for this step.
4. 5-(5-Phospho-D-ribosylaminoformimino)-1-(5-phosphoribosyl)-imidazole-4-carboxamide <=> N-(5'-Phospho-D-1'-ribulosylformimino)-5-amino-1-(5''-phospho-D-ribosyl)-4-imidazolecarboxamide (R04640, EC 5.3.1.16). Catalysed by phosphoribosylformimino-5-aminoimidazole carboxamide ribotide isomerase: LIP_2820.
5. N-(5'-Phospho-D-1'-ribulosylformimino)-5-amino-1-(5''-phospho-D-ribosyl)-4-imidazolecarboxamide => D-erythro-1-(Imidazol-4-yl)glycerol 3-phosphate. N-(5'-Phospho-D-1'-ribulosylformimino)-5-amino-1-(5''-phospho-D-ribosyl)-4-imidazolecarboxamide + L-Glutamine <=> D-erythro-1-(Imidazol-4-yl)glycerol 3-phosphate + 1-(5'-Phosphoribosyl)-5-amino-4-imidazolecarboxamide + L-Glutamate (R04558, EC 4.3.2.10). Catalysed by imidazole glycerol-phosphate synthase subunit HisF: LIP_2819; imidazole glycerol-phosphate synthase subunit HisH: LIP_2821.
6. D-erythro-1-(Imidazol-4-yl)glycerol 3-phosphate => 3-(Imidazol-4-yl)-2-oxopropyl phosphate. D-erythro-1-(Imidazol-4-yl)glycerol 3-phosphate <=> 3-(Imidazol-4-yl)-2-oxopropyl phosphate + H2O (R03457, EC 4.2.1.19). Catalysed by imidazoleglycerol-phosphate dehydratase: LIP_2822.
7. 3-(Imidazol-4-yl)-2-oxopropyl phosphate <=> L-Histidinol phosphate. L-Histidinol phosphate + 2-Oxoglutarate <=> 3-(Imidazol-4-yl)-2-oxopropyl phosphate + L-Glutamate (R03243, EC 2.6.1.9). Catalysed by histidinol-phosphate aminotransferase: LIP_1787.
8. L-Histidinol phosphate => L-Histidinol. L-Histidinol phosphate + H2O <=> L-Histidinol + Orthophosphate (R03013, EC 3.1.3.15). Catalysed by histidinol-phosphatase (PHP family): LIP_3499.
9. L-Histidinol => L-Histidinal. L-Histidinol + NAD+ <=> L-Histidinal + NADH + H+ (R03012, EC 1.1.1.23). Catalysed by histidinol dehydrogenase: LIP_2823.
10. L-Histidinal => L-Histidine. L-Histidinal + H2O + NAD+ <=> L-Histidine + NADH + H+ (R01163, EC 1.1.1.23). Catalysed by histidinol dehydrogenase: LIP_2823.

## Further reactions
- Imidazole-4-acetaldehyde => Imidazole-4-acetate. Imidazole-4-acetaldehyde + NAD+ + H2O <=> Imidazole-4-acetate + NADH + H+ (R04065, EC 1.2.1.3). Catalysed by aldehyde dehydrogenase (NAD+): LIP_0768.

The pathway described above: Histidine metabolism - Limnochorda pilosa
KEGG pathway lpil00340
Class: Metabolism > Amino acid metabolism

## Modules complete in this genome
- Histidine degradation, histidine => N-formiminoglutamate => glutamate (M00045)
